Organism: Semnornis frantzii. Proteins placed by automatic annotation (unreviewed entries).

Member: tRNA(Phe) 7-[(3-amino-3-carboxypropyl)-4-demethylwyosine(37)-N(4)]-methyltransferase (EC 2.1.1.282). Genes: Tyw3 (SEMFRA_R09470, A0A7L2ICB4)
  4-demethyl-7-[(3S)-3-amino-3-carboxypropyl]wyosine(37) in tRNA(Phe) + S-adenosyl-L-methionine = 7-[(3S)-3-amino-3-carboxypropyl]wyosine(37) in tRNA(Phe) + S-adenosyl-L-homocysteine + H(+) [RHEA:36635]

Pathway: wybutosine-tRNA(Phe) biosynthesis (trna modification) in Semnornis frantzii.
